# Nicotinate and nicotinamide metabolism - Bordetella trematum
KEGG pathway btrm00760
Organism: Bordetella trematum (Prokaryotes > Bacteria > Betaproteobacteria > Bordetella)
The steps and any description are KEGG's general ones. This genome's genes are matched to them by orthology.
Only part of this genome's gene assignments is listed here.
Class: Metabolism > Metabolism of cofactors and vitamins

[NAD biosynthesis, aspartate => quinolinate => NAD (module M00115, partly present)]
Step 1: L-Aspartate => Iminoaspartate. L-Aspartate + NAD+ <=> Iminoaspartate + NADH + H+ (R07410, EC 1.4.1.21). Catalysed by aspartate dehydrogenase: nadX (SAMEA390648704134). Alternatively: L-Aspartate + NADP+ <=> Iminoaspartate + NADPH + H+ (R07407, EC 1.4.1.21). Catalysed by aspartate dehydrogenase: nadX.
Step 2: Iminoaspartate => Quinolinate. Reaction R04292.
Step 3: Quinolinate => Nicotinate D-ribonucleotide. Nicotinate D-ribonucleotide + Diphosphate + CO2 <=> Quinolinate + 5-Phospho-alpha-D-ribose 1-diphosphate (R03348, EC 2.4.2.19). Catalysed by nicotinate-nucleotide pyrophosphorylase (carboxylating): nadC (SAMEA390648700622).
Step 4: Nicotinate D-ribonucleotide <=> Deamino-NAD+. ATP + Nicotinate D-ribonucleotide <=> Diphosphate + Deamino-NAD+ (R03005, EC 2.7.7.18). Catalysed by nicotinate-nucleotide adenylyltransferase: nadD (SAMEA390648703035).
Step 5: Deamino-NAD+ => NAD+. ATP + Deamino-NAD+ + L-Glutamine + H2O <=> AMP + Diphosphate + NAD+ + L-Glutamate (R00257, EC 6.3.5.1). Catalysed by NAD+ synthase (glutamine-hydrolysing): nadE (SAMEA390648703513).

[Further reactions]
Maleic acid <=> Fumarate (R01087, EC 5.2.1.1). Catalysed by maleate isomerase: SAMEA390648701697.
Succinate semialdehyde => Succinate. Succinate semialdehyde + NAD+ + H2O <=> Succinate + NADH + H+ (R00713, EC 1.2.1.16). Catalysed by succinate-semialdehyde dehydrogenase / glutarate-semialdehyde dehydrogenase: gabD_1 (SAMEA390648700030), gabD_2 (SAMEA390648701270), gabD_3 (SAMEA390648701992).
Succinate semialdehyde => Succinate. Succinate semialdehyde + NADP+ + H2O <=> Succinate + NADPH + H+ (R00714, EC 1.2.1.16, 1.2.1.79). Catalysed by succinate-semialdehyde dehydrogenase / glutarate-semialdehyde dehydrogenase: gabD_1, gabD_2, gabD_3.
6-Oxo-1,4,5,6-tetrahydronicotinate => 2-Formylglutarate. 6-Oxo-1,4,5,6-tetrahydronicotinate + 2 H2O <=> 2-Formylglutarate + Ammonia (R07984, EC 3.5.2.18). Catalysed by enamidase: Ena (SAMEA390648703552).
Nicotinate D-ribonucleotide <=> Nicotinate. Nicotinate D-ribonucleotide + Diphosphate + ADP + Orthophosphate <=> Nicotinate + 5-Phospho-alpha-D-ribose 1-diphosphate + ATP + H2O + H+ (R01724, EC 6.3.4.21). Catalysed by nicotinate phosphoribosyltransferase: pncB (SAMEA390648702544).
Nicotinate D-ribonucleotide => Nicotinate D-ribonucleoside. Nicotinate D-ribonucleotide + H2O <=> Nicotinate D-ribonucleoside + Orthophosphate (R03346, EC 3.1.3.5). Catalysed by 5'-nucleotidase: SAMEA390648701569; 5'/3'-nucleotidase: surE (SAMEA390648703136).
Deamino-NAD+ => Nicotinate D-ribonucleotide. Deamino-NAD+ + H2O <=> AMP + Nicotinate D-ribonucleotide (R03004, EC 3.6.1.22). Catalysed by NAD+ diphosphatase: nudC_2 (SAMEA390648700625).
Nicotinamide => Nicotinate. Nicotinamide + H2O <=> Nicotinate + Ammonia (R01268, EC 3.5.1.19). Catalysed by nicotinamidase/pyrazinamidase: pncA (SAMEA390648703694).
NAD+ => Nicotinamide D-ribonucleotide. NAD+ + H2O <=> AMP + Nicotinamide D-ribonucleotide (R00103, EC 3.6.1.22). Catalysed by NAD+ diphosphatase: nudC_2.
Nicotinamide D-ribonucleotide <=> NAD+. ATP + Nicotinamide D-ribonucleotide <=> Diphosphate + NAD+ (R00137, EC 2.7.7.18). Catalysed by nicotinate-nucleotide adenylyltransferase: nadD.
NAD+ => NADP+. ATP + NAD+ <=> ADP + NADP+ (R00104, EC 2.7.1.23). Catalysed by NAD+ kinase: ppnK (SAMEA390648700253).
NAD+ <=> NADP+. NADPH + NAD+ + H+ <=> NADP+ + NADH + H+ (R13176, EC 7.1.1.1). Catalysed by proton-translocating NAD(P)+ transhydrogenase subunit alpha: pntaA (SAMEA390648703706), pntAB (SAMEA390648703707); proton-translocating NAD(P)+ transhydrogenase subunit beta: nntB (SAMEA390648703708).
Nicotinamide D-ribonucleotide => Nicotinate D-ribonucleotide. Nicotinamide D-ribonucleotide + H2O <=> Nicotinate D-ribonucleotide + Ammonia (R02322, EC 3.5.1.42). Catalysed by nicotinamide-nucleotide amidase: ygaD (SAMEA390648701873).
Nicotinamide D-ribonucleotide => Nicotinamide-beta-riboside. Nicotinamide D-ribonucleotide + H2O <=> Nicotinamide-beta-riboside + Orthophosphate (R02323, EC 3.1.3.5). Catalysed by 5'-nucleotidase: SAMEA390648701569; 5'/3'-nucleotidase: surE.
